Biosynthesis of vancomycin group antibiotics in Caulobacter sp. (strain K31)
Subsystem of Path2Models BMID000000140986, a genome-scale metabolic model of Caulobacter sp. (strain K31). It holds 1 reaction and 2 genes.
The model assigns no subsystems; reactions are grouped by the KEGG pathway of their KEGG reaction, so a group may be only a fragment of its pathway. Arrows are two-way because the pipeline did not curate directions.

- H2O + dTDP-4-dehydro-6-deoxy-alpha-D-glucose <-> dTDP-alpha-D-glucose in the intracellular. dTDPglucose 4,6-hydro-lyase (EC 4.2.1.46), encoded by Caul_4912 or MetaCyc_GH0Y_4965_MONOMER. KEGG R06513.

Genes: Caul_4912, MetaCyc_GH0Y_4965_MONOMER